# Solyc04g005280.2 targets

Organism: Solanum lycopersicum
Source: PlantRegMap
Method: promoter motif matches that lie in conserved elements or pass the FunTFBS conservation filter

Targets with a functional binding site (FunTFBS) (134):
ACS3, AOC, CNX61.0, CO1, CO3, FKBP12, FRO1, NCED2, Rab1A, Solyc01g005390.2, Solyc01g044420.2, Solyc01g067280.2, Solyc01g073770.2, Solyc01g073950.2, Solyc01g079110.2, Solyc01g080160.2, Solyc01g080500.2, Solyc01g094580.2, Solyc01g095670.2, Solyc01g095980.2, Solyc01g099840.2, Solyc01g102390.2, Solyc01g105670.2, Solyc01g106040.2, Solyc01g109170.2,
Solyc02g068030.1, Solyc02g069190.2, Solyc02g071160.2, Solyc02g071870.2, Solyc02g072120.2, Solyc02g077980.1, Solyc02g079270.2, Solyc02g082490.2, Solyc02g088000.2, Solyc02g088510.2, Solyc02g092780.1, Solyc02g093940.2, Solyc03g005050.2, Solyc03g007230.2, Solyc03g025290.2, Solyc03g044470.2, Solyc03g111640.2, Solyc03g114160.1, Solyc03g116390.2, Solyc03g116400.2, Solyc03g117120.2, Solyc03g117570.2, Solyc03g117580.2, Solyc03g117680.2, Solyc03g117780.2,
Solyc03g117840.2, Solyc03g119520.2, Solyc03g120040.2, Solyc04g005380.2, Solyc04g007110.2, Solyc04g007290.2, Solyc04g010070.2, Solyc04g049590.1, Solyc04g054890.2, Solyc04g071660.2, Solyc04g076680.2, Solyc04g080810.2, Solyc04g081420.2, Solyc04g081480.1, Solyc05g006320.2, Solyc05g009150.2, Solyc05g009240.2, Solyc05g013330.2, Solyc05g014380.2, Solyc05g016410.2, Solyc05g052470.2, Solyc05g052480.2, Solyc06g024340.1, Solyc06g036070.2, Solyc06g048950.2,
Solyc06g051540.2, Solyc06g060140.2, Solyc06g060520.1, Solyc06g064570.2, Solyc06g066000.1, Solyc06g073090.2, Solyc06g074170.2, Solyc06g075650.2, Solyc06g075820.1, Solyc06g076790.1, Solyc06g083880.2, Solyc07g005620.2, Solyc07g006630.2, Solyc07g041210.2, Solyc07g041980.2, Solyc07g045140.2, Solyc07g047960.2, Solyc07g053140.2, Solyc07g064080.2, Solyc07g064870.2, Solyc07g066350.1, Solyc08g007770.2, Solyc08g007910.2, Solyc08g023330.1, Solyc08g061980.2,
Solyc08g075310.2, Solyc08g076730.2, Solyc08g077420.2, Solyc08g077490.1, Solyc08g080050.2, Solyc08g080460.1, Solyc08g083040.2, Solyc09g007830.2, Solyc09g007990.2, Solyc09g008980.1, Solyc09g009760.1, Solyc09g010800.2, Solyc09g011470.2, Solyc09g031750.2, Solyc09g074470.2, Solyc09g074960.1, Solyc09g090170.1, Solyc09g092070.2, Solyc10g007400.2, Solyc10g009120.1, Solyc10g045690.1, Solyc10g077040.1, Solyc10g083370.1, Solyc11g005440.1, Solyc11g006500.1,
Solyc11g010170.1, Solyc11g013520.1, Solyc11g020810.1, Solyc11g065620.1, Solyc12g006120.1, Solyc12g007200.1, Solyc12g062250.1, Solyc12g088350.1, TH2

Targets with a motif in a conserved element (142):
Solyc08g007820.1, Solyc01g058380.1, Solyc01g110380.2, Solyc01g007700.2, ERF-H9, Solyc03g118620.2, Solyc11g044630.1, Solyc01g110390.2, Solyc12g089310.1, Solyc01g095200.2, Solyc12g005020.1, Solyc09g056290.1, Solyc01g100840.2, Solyc02g081340.2, Solyc06g072960.1, Solyc01g105760.1, Solyc04g073970.2, Solyc09g008270.2, Solyc05g053160.2, Solyc12g038200.1, Solyc02g093220.2, Solyc06g060930.1, Solyc07g052610.2, Solyc03g123650.1, Solyc01g100530.2,
Solyc00g110870.2, Solyc01g105980.2, Solyc11g063610.1, Solyc04g079690.2, Solyc02g087920.2, Solyc02g079010.2, GAPC2, Solyc02g084510.2, Solyc06g067910.2, Solyc01g086920.2, Solyc09g005980.2, Solyc02g088910.2, Solyc08g067480.2, Solyc01g017500.1, Solyc09g075830.2, Solyc01g073710.2, Solyc11g012850.1, Solyc05g056020.2, Solyc02g089320.2, Solyc03g025970.2, Solyc02g085020.2, Solyc12g088680.1, Solyc01g105750.1, Solyc02g094630.2, Solyc02g065160.1,
Solyc01g080880.2, Solyc02g080440.2, GPAT, CKX4, Solyc09g007460.2, Solyc02g021670.1, Solyc06g034040.1, Solyc03g034180.2, Solyc04g055020.1, eIF-5A3, Solyc12g098920.1, Solyc08g044470.1, Solyc11g011360.1, Solyc01g100980.2, Solyc07g005020.2, Solyc06g075640.1, Solyc03g120170.1, Solyc01g066640.2, PSBR, Solyc10g076510.1, Solyc11g056250.1, Solyc02g079360.1, Solyc03g007090.1, Solyc03g115160.2, Solyc02g082440.1,
Solyc08g005460.2, Solyc12g099400.1, Solyc05g007960.2, Solyc08g066160.2, Solyc10g005140.1, Solyc02g071990.2, Solyc02g081390.2, Solyc01g109700.2, Solyc06g075970.2, Solyc10g079880.1, Solyc01g068060.2, Solyc05g015390.2, TCP17, Solyc02g088940.2, Solyc06g083210.2, Solyc01g104230.2, Solyc03g006870.2, Solyc03g025340.1, Solyc03g078060.2, Solyc03g121350.2, Solyc01g011460.1, Solyc07g025400.2, Solyc11g006200.1, Solyc11g007130.1, Solyc08g076010.2,
Solyc06g074820.2, Solyc12g056130.1, Solyc02g036480.1, Solyc04g007510.2, CYP707A2, GH3.2, Solyc04g047900.1, Solyc01g098220.1, Solyc09g091240.2, Solyc11g044650.1, Solyc11g039380.1, Solyc11g063520.1, Solyc00g093000.1, Solyc06g069440.2, Solyc10g086650.1, Solyc04g040010.2, Solyc01g065600.1, Solyc03g122030.1, Solyc01g104850.2, Solyc03g113630.2, Solyc07g041720.1, Solyc05g052980.2, Solyc02g077590.1, Solyc06g050760.1, Solyc09g007630.2,
Solyc11g007150.1, GID1ac, Solyc05g005150.1, PAL2, Solyc06g072700.2, ER5, Solyc02g084300.1, Solyc02g084680.2, Solyc01g087890.2, Solyc02g085190.1, Solyc03g121460.1, Solyc05g024260.2, Solyc06g075410.2, Solyc03g121270.2, Solyc01g007720.2, Solyc01g095240.2, Solyc10g085310.1
